Organism: Caballeronia insecticola RPE64, genome GCF_000402035.1 (Betaproteobacteria); 15 of 15 orthologous groups of one pathway present.

- AccA, Acetyl-CoA carboxylase alpha subunit (COG0825; EC 6.4.1.2): BRPE64_RS08590 (WP_016345688.1, 323 aa)
- AccB, Biotin carboxyl carrier protein (COG0511): BRPE64_RS11375 (WP_016346270.1, 157 aa), BRPE64_RS20975 (WP_016346849.1, 1200 aa)
- AccC, Biotin carboxylase (COG0439; EC 6.3.4.14): BRPE64_RS03465 (WP_044041193.1, 415 aa), BRPE64_RS11380 (WP_016346271.1, 455 aa)
- AccD, Acetyl-CoA carboxylase beta subunit (COG0777; EC 6.4.1.2): BRPE64_RS08545 (WP_016345680.1, 280 aa), BRPE64_RS20040 (WP_016355367.1, 290 aa)
- FabD, Malonyl CoA-acyl carrier protein transacylase (COG0331; EC 2.3.1.39): BRPE64_RS08560 (WP_044042079.1, 315 aa), BRPE64_RS09550 (WP_016345883.1, 310 aa)
- FabH, 3-oxoacyl-[acyl-carrier-protein] synthase III (COG0332; EC 2.3.1.41;EC 2.3.1.180): BRPE64_RS09555 (WP_016345884.1, 329 aa)
- FabG, 3-oxoacyl-[acyl-carrier-protein] reductase (COG1028; EC 1.1.1.100): BRPE64_RS02530 (WP_044041163.1, 257 aa), BRPE64_RS04560 (WP_044041248.1, 259 aa), BRPE64_RS05355 (WP_016345022.1, 257 aa), BRPE64_RS06145 (WP_016345185.1, 245 aa), BRPE64_RS06325 (WP_016345221.1, 268 aa), BRPE64_RS07175 (WP_016345408.1, 252 aa), BRPE64_RS07480 (WP_044041350.1, 246 aa), BRPE64_RS07920 (WP_016345560.1, 475 aa), BRPE64_RS08200 (WP_016345614.1, 264 aa), BRPE64_RS08900 (WP_016345752.1, 248 aa), BRPE64_RS09545 (WP_016345882.1, 246 aa), BRPE64_RS10150 (WP_016346012.1, 258 aa), BRPE64_RS10805 (WP_016346150.1, 252 aa), BRPE64_RS11300 (WP_016346252.1, 262 aa), BRPE64_RS11320 (WP_016346257.1, 259 aa), BRPE64_RS12835 (WP_044041676.1, 280 aa), BRPE64_RS14340 (WP_016354153.1, 269 aa), BRPE64_RS16735 (WP_044042338.1, 253 aa), BRPE64_RS16750 (WP_016354663.1, 260 aa), BRPE64_RS16930 (WP_016354699.1, 266 aa), BRPE64_RS17485 (WP_016354824.1, 252 aa), BRPE64_RS18145 (WP_016354961.1, 253 aa), BRPE64_RS18200 (WP_044042440.1, 247 aa), BRPE64_RS19095 (WP_173405473.1, 200 aa), BRPE64_RS19380 (WP_044042516.1, 247 aa), BRPE64_RS19470 (WP_016355247.1, 255 aa), BRPE64_RS19595 (WP_044042540.1, 268 aa), BRPE64_RS20685 (WP_016355497.1, 247 aa), BRPE64_RS21175 (WP_016346894.1, 269 aa), BRPE64_RS21195 (WP_016346898.1, 247 aa), BRPE64_RS21245 (WP_016346908.1, 248 aa), BRPE64_RS21595 (WP_016346979.1, 253 aa), BRPE64_RS21880 (WP_044042846.1, 254 aa), BRPE64_RS21970 (WP_016347057.1, 253 aa), BRPE64_RS21985 (WP_016347061.1, 249 aa), BRPE64_RS22120 (WP_016347088.1, 251 aa), BRPE64_RS22155 (WP_016347095.1, 255 aa), BRPE64_RS22230 (WP_016347113.1, 236 aa), BRPE64_RS22325 (WP_044042864.1, 288 aa), BRPE64_RS22520 (WP_016347175.1, 255 aa), BRPE64_RS22815 (WP_016347239.1, 254 aa), BRPE64_RS23380 (WP_016347367.1, 282 aa), BRPE64_RS24285 (WP_016347555.1, 261 aa), BRPE64_RS24440 (WP_016347591.1, 253 aa), BRPE64_RS24900 (WP_044043225.1, 233 aa), BRPE64_RS25595 (WP_016347841.1, 257 aa), BRPE64_RS25650 (WP_016347853.1, 263 aa), BRPE64_RS26030 (WP_016347937.1, 262 aa), BRPE64_RS26200 (WP_016347974.1, 248 aa), BRPE64_RS26810 (WP_016348102.1, 249 aa), BRPE64_RS26880 (WP_016348117.1, 256 aa), BRPE64_RS26895 (WP_044043378.1, 279 aa), BRPE64_RS26925 (WP_016348126.1, 236 aa), BRPE64_RS27600 (WP_016348269.1, 241 aa), BRPE64_RS27825 (WP_016348316.1, 274 aa), BRPE64_RS27870 (WP_016348326.1, 311 aa), BRPE64_RS28135 (WP_016348379.1, 238 aa), BRPE64_RS28695 (WP_016348495.1, 258 aa), BRPE64_RS28805 (WP_016348518.1, 251 aa), BRPE64_RS29070 (WP_016348576.1, 260 aa), BRPE64_RS29190 (WP_016348601.1, 256 aa), BRPE64_RS29445 (WP_016348654.1, 248 aa), BRPE64_RS29450 (WP_016348655.1, 248 aa), BRPE64_RS30320 (WP_016348834.1, 242 aa), BRPE64_RS30455 (WP_044043641.1, 247 aa), BRPE64_RS30530 (WP_016355522.1, 274 aa), BRPE64_RS30555 (WP_016355527.1, 246 aa), BRPE64_RS30745 (WP_016355580.1, 245 aa), BRPE64_RS30850 (WP_044044044.1, 248 aa), BRPE64_RS30940 (WP_044044072.1, 257 aa), BRPE64_RS31345 (WP_044044168.1, 258 aa), BRPE64_RS31480 (WP_044044199.1, 244 aa)
- FabA, 3-hydroxymyristoyl/3-hydroxydecanoyl-[acyl carrier protein] dehydratase (COG0764; EC 4.2.1.59): BRPE64_RS05780 (WP_016345109.1, 152 aa), BRPE64_RS27640 (WP_044043775.1, 567 aa), BRPE64_RS28150 (WP_016348383.1, 570 aa)
- FabI, Enoyl-[acyl-carrier-protein] reductase (COG0623; EC 1.3.1.9): BRPE64_RS08505 (WP_016345672.1, 265 aa)
- FabB, 3-oxoacyl-[acyl-carrier-protein] synthase (COG0304; EC 2.3.1.41): BRPE64_RS09535 (WP_016345881.1, 412 aa), BRPE64_RS27590 (WP_044043445.1, 411 aa), BRPE64_RS27595 (WP_044043447.1, 408 aa), BRPE64_RS27610 (WP_016348271.1, 394 aa), BRPE64_RS28180 (WP_016348389.1, 407 aa)
- PaaJ, Acetyl-CoA acetyltransferase (COG0183; EC 2.3.1.9): BRPE64_RS00480 (WP_044041021.1, 401 aa), BRPE64_RS01475 (WP_016344228.1, 398 aa), BRPE64_RS05495 (WP_016345048.1, 400 aa), BRPE64_RS06645 (WP_016345291.1, 392 aa), BRPE64_RS07095 (WP_016345387.1, 400 aa), BRPE64_RS07460 (WP_016345469.1, 394 aa), BRPE64_RS07485 (WP_044041352.1, 393 aa), BRPE64_RS07930 (WP_016345562.1, 436 aa), BRPE64_RS20355 (WP_016355426.1, 397 aa), BRPE64_RS22220 (WP_016347111.1, 395 aa), BRPE64_RS27810 (WP_044043458.1, 394 aa), BRPE64_RS27875 (WP_044043463.1, 395 aa), BRPE64_RS30460 (WP_044043642.1, 393 aa), BRPE64_RS30720 (WP_016355575.1, 385 aa), BRPE64_RS31710 (WP_044044246.1, 394 aa)
- FadB, 3-hydroxyacyl-CoA dehydrogenase (COG1250; EC 1.1.1.35): BRPE64_RS01470 (WP_016344227.1, 809 aa), BRPE64_RS06635 (WP_044041317.1, 694 aa), BRPE64_RS07090 (WP_044041340.1, 506 aa), BRPE64_RS08310 (WP_016345633.1, 513 aa), BRPE64_RS15440 (WP_016354384.1, 283 aa), BRPE64_RS19565 (WP_016355262.1, 313 aa), BRPE64_RS20435 (WP_016355444.1, 315 aa), BRPE64_RS21590 (WP_016346978.1, 320 aa), BRPE64_RS24095 (WP_044042944.1, 708 aa)
- CaiD, Enoyl-CoA hydratase/carnithine racemase (COG1024; EC 4.2.1.17;EC 4.2.1.149): BRPE64_RS00735 (WP_044041028.1, 275 aa), BRPE64_RS01470 (WP_016344227.1, 809 aa), BRPE64_RS01480 (WP_016344229.1, 254 aa), BRPE64_RS06100 (WP_016345177.1, 369 aa), BRPE64_RS06635 (WP_044041317.1, 694 aa), BRPE64_RS08315 (WP_016345634.1, 262 aa), BRPE64_RS11705 (WP_016346335.1, 258 aa), BRPE64_RS11715 (WP_016346337.1, 263 aa), BRPE64_RS15350 (WP_016354366.1, 256 aa), BRPE64_RS15355 (WP_016354367.1, 373 aa), BRPE64_RS22150 (WP_016347094.1, 248 aa), BRPE64_RS23610 (WP_016347415.1, 275 aa), BRPE64_RS23620 (WP_016347417.1, 265 aa), BRPE64_RS23845 (WP_016347465.1, 253 aa), BRPE64_RS24095 (WP_044042944.1, 708 aa), BRPE64_RS24815 (WP_016347672.1, 265 aa), BRPE64_RS25585 (WP_016347839.1, 283 aa), BRPE64_RS25855 (WP_016347902.1, 259 aa), BRPE64_RS26570 (WP_044043342.1, 260 aa), BRPE64_RS27850 (WP_016348322.1, 264 aa), BRPE64_RS27905 (WP_016348333.1, 244 aa), BRPE64_RS28480 (WP_016348449.1, 259 aa), BRPE64_RS28780 (WP_044043532.1, 256 aa), BRPE64_RS28875 (WP_044043839.1, 279 aa), BRPE64_RS29135 (WP_016348589.1, 266 aa)
- CaiA, Acyl-CoA dehydrogenase (COG1960; EC 1.3.99.-): BRPE64_RS00375 (WP_016343998.1, 350 aa), BRPE64_RS01465 (WP_044041093.1, 595 aa), BRPE64_RS07915 (WP_044041385.1, 834 aa), BRPE64_RS08330 (WP_016345637.1, 408 aa), BRPE64_RS09880 (WP_016345952.1, 596 aa), BRPE64_RS10960 (WP_016346182.1, 396 aa), BRPE64_RS13025 (WP_044042190.1, 562 aa), BRPE64_RS15340 (WP_044042672.1, 377 aa), BRPE64_RS15740 (WP_016354449.1, 393 aa), BRPE64_RS16175 (WP_016354542.1, 393 aa), BRPE64_RS21955 (WP_016347054.1, 445 aa), BRPE64_RS21960 (WP_016347055.1, 446 aa), BRPE64_RS24085 (WP_016347513.1, 384 aa), BRPE64_RS24090 (WP_016347514.1, 396 aa), BRPE64_RS25580 (WP_016347838.1, 393 aa), BRPE64_RS27805 (WP_016348312.1, 379 aa), BRPE64_RS27860 (WP_016348324.1, 385 aa), BRPE64_RS27880 (WP_044043787.1, 379 aa), BRPE64_RS28350 (WP_016348423.1, 418 aa), BRPE64_RS29125 (WP_016348587.1, 390 aa)
- AcpP, Acyl carrier protein (COG0236): BRPE64_RS09540 (WP_004197638.1, 79 aa), BRPE64_RS27650 (WP_173405482.1, 83 aa), BRPE64_RS28140 (WP_016348380.1, 86 aa), BRPE64_RS28345 (WP_016348422.1, 83 aa), BRPE64_RS31285 (WP_084675934.1, 2541 aa)

Pathway or system: Fatty acids biosynthesis.
